Organism: Malus domestica
Source: MapMan bin assignment (PLAZA 5.0)

Genes assigned to this bin (1):
- MD13G1223200

MapMan bin: Cell cycle organisation > organellar DNA replication > genome stability maintenance > regulatory factor (MSH1)
Identifier: 13.5.8.5
Parent bin: Cell cycle organisation > organellar DNA replication > genome stability maintenance
